AGORA2 Enterococcus faecium ERR2221216: Peptide metabolism
Organism: Enterococcus faecium ERR2221216
18 reactions and 3 genes.

reaction | equation | compartment | EC | gene rule | PMID
ALAASP1c: Hydrolysis of L-alanyl-L-aspartate | L-alanyl-L-aspartate + H2O ⇌ L-alanine + L-aspartate | cytosol | 3.4.11.23 | ERR2221216.contigs.RAST.CDS.279 or ERR2221216.contigs.RAST.CDS.1770 or ERR2221216.contigs.RAST.CDS.1196 | -
ALAGLN1c: Hydrolysis of L-alanyl-L-glutamine | L-alanyl-L-glutamine + H2O ⇌ L-alanine + L-glutamine | cytosol | 3.4.11.23 | ERR2221216.contigs.RAST.CDS.279 or ERR2221216.contigs.RAST.CDS.1770 or ERR2221216.contigs.RAST.CDS.1196 | -
ALAGLU1c: Hydrolysis of L-alanyl-L-glutamate | L-alanyl-L-glutamate + H2O ⇌ L-alanine + L-glutamate | cytosol | 3.4.11.23 | ERR2221216.contigs.RAST.CDS.279 or ERR2221216.contigs.RAST.CDS.1770 or ERR2221216.contigs.RAST.CDS.1196 | -
ALAGLY1c: Hydrolysis of L-alanylglycine | L-alanylglycine + H2O ⇌ L-alanine + Glycine | cytosol | 3.4.11.23 | ERR2221216.contigs.RAST.CDS.279 or ERR2221216.contigs.RAST.CDS.1770 or ERR2221216.contigs.RAST.CDS.1196 | -
ALAHIS1c: Hydrolysis of L-alanyl-L-histidine | L-alanyl-L-histidine + H2O ⇌ L-alanine + L-histidine | cytosol | 3.4.11.23 | ERR2221216.contigs.RAST.CDS.279 or ERR2221216.contigs.RAST.CDS.1770 or ERR2221216.contigs.RAST.CDS.1196 | -
ALALEU1c: Hydrolysis of L-alanyl-L-leucine | L-alanyl-L-leucine + H2O ⇌ L-alanine + L-leucine | cytosol | 3.4.11.23 | ERR2221216.contigs.RAST.CDS.279 or ERR2221216.contigs.RAST.CDS.1770 or ERR2221216.contigs.RAST.CDS.1196 | -
ALATHR1c: Hydrolysis of L-alanyl-L-threonine | L-alanyl-L-threonine + H2O ⇌ L-alanine + L-threonine | cytosol | 3.4.11.23 | ERR2221216.contigs.RAST.CDS.279 or ERR2221216.contigs.RAST.CDS.1770 or ERR2221216.contigs.RAST.CDS.1196 | -
METALA1c: Hydrolysis of L-methionyl-L-alanine | H2O + L-methionyl-L-alanine ⇌ L-alanine + L-methionine | cytosol | 3.4.11.23 | ERR2221216.contigs.RAST.CDS.279 or ERR2221216.contigs.RAST.CDS.1770 or ERR2221216.contigs.RAST.CDS.1196 | -
GLYMET1c: Hydrolysis of Glycyl-L-methionine | Glycyl-L-methionine + H2O ⇌ Glycine + L-methionine | cytosol | 3.4.11.23 | ERR2221216.contigs.RAST.CDS.279 or ERR2221216.contigs.RAST.CDS.1770 or ERR2221216.contigs.RAST.CDS.1196 | -
GLYASN1c: Hydrolysis of Glycyl-L-asparagine | Glycyl-L-asparagine + H2O ⇌ L-asparagine + Glycine | cytosol | 3.4.11.23 | ERR2221216.contigs.RAST.CDS.279 or ERR2221216.contigs.RAST.CDS.1770 or ERR2221216.contigs.RAST.CDS.1196 | -
GLYASP1c: Hydrolysis of Glycyl-L-aspartate | Glycyl-L-aspartate + H2O ⇌ L-aspartate + Glycine | cytosol | 3.4.11.23 | ERR2221216.contigs.RAST.CDS.279 or ERR2221216.contigs.RAST.CDS.1770 or ERR2221216.contigs.RAST.CDS.1196 | -
GLYGLN1c: Hydrolysis of Glycyl-L-glutamine | Glycyl-L-glutamine + H2O ⇌ L-glutamine + Glycine | cytosol | 3.4.11.23 | ERR2221216.contigs.RAST.CDS.279 or ERR2221216.contigs.RAST.CDS.1770 or ERR2221216.contigs.RAST.CDS.1196 | -
GLYGLU1c: Hydrolysis of Glycyl-L-glutamate | Glycyl-L-glutamate + H2O ⇌ L-glutamate + Glycine | cytosol | 3.4.11.23 | ERR2221216.contigs.RAST.CDS.279 or ERR2221216.contigs.RAST.CDS.1770 or ERR2221216.contigs.RAST.CDS.1196 | -
GLYLEUHYDROc: Hydrolysis of Glycylleucine | Glycylleucine + H2O ⇌ Glycine + L-leucine | cytosol | 3.4.11.2 | ERR2221216.contigs.RAST.CDS.279 or ERR2221216.contigs.RAST.CDS.1770 or ERR2221216.contigs.RAST.CDS.1196 | -
GLYPHEHYc: Hydrolysis of Glycylphenylalanine | Glycylphenylalanine + H2O ⇌ Glycine + L-phenylalanine | cytosol | 3.4.11.2 | ERR2221216.contigs.RAST.CDS.279 or ERR2221216.contigs.RAST.CDS.1770 or ERR2221216.contigs.RAST.CDS.1196 | -
GLYPROPRO1c: Hydrolysis of Prolylglycine | Glycylproline + H2O ⇌ Glycine + L-proline | cytosol | 3.4.13.18 | ERR2221216.contigs.RAST.CDS.279 or ERR2221216.contigs.RAST.CDS.1770 or ERR2221216.contigs.RAST.CDS.1196 | -
GLYTYR1c: Hydrolysis of Glycyl-L-tyrosine | Glycyl-L-tyrosine + H2O ⇌ Glycine + L-tyrosine | cytosol | 3.4.11.23 | ERR2221216.contigs.RAST.CDS.279 or ERR2221216.contigs.RAST.CDS.1770 or ERR2221216.contigs.RAST.CDS.1196 | -
AMPTASEGC: Gly-Cys aminopeptidase | Gly-Cys + H2O → L-cysteine + Glycine | cytosol | - | ERR2221216.contigs.RAST.CDS.279 or ERR2221216.contigs.RAST.CDS.1770 or ERR2221216.contigs.RAST.CDS.1196 | -